A KEGG organism pathway
Organism: Penaeus japonicus (kuruma prawn) (Eukaryotes > Animals > other Arthropods > Crustaceans)
The steps and any description are KEGG's general ones. This genome's genes are matched to them by orthology.

Reaction sequence 1:
(1) D-Galactose <=> alpha-D-Galactose (R10619, EC 5.1.3.3). Catalysed by aldose 1-epimerase: 122265337.
(2) alpha-D-Galactose => alpha-D-Galactose 1-phosphate. ATP + alpha-D-Galactose <=> ADP + alpha-D-Galactose 1-phosphate (R01092, EC 2.7.1.6). Catalysed by galactokinase: 122262790.
(3) alpha-D-Galactose 1-phosphate + UDP-glucose <=> UDP-alpha-D-galactose + D-Glucose 1-phosphate. UDP-glucose + alpha-D-Galactose 1-phosphate <=> D-Glucose 1-phosphate + UDP-alpha-D-galactose (R00955, EC 2.7.7.12). Catalysed by UDPglucose--hexose-1-phosphate uridylyltransferase: Galt (122253634).
(4) UDP-alpha-D-galactose <=> UDP-glucose. UDP-glucose <=> UDP-alpha-D-galactose (R00291, EC 5.1.3.2). Catalysed by UDP-glucose 4-epimerase: Gale (122244089), LOC122257256 (122257256), LOC122261398 (122261398).

Further reactions:
- D-Galactose <=> Galactitol. D-Galactose + NADH + H+ <=> Galactitol + NAD+ (R01093, EC 1.1.1.21). Catalysed by aldehyde reductase: 122262777.
- D-Tagatose 6-phosphate <=> D-Tagatose 1,6-bisphosphate. D-Tagatose 6-phosphate + ATP <=> D-Tagatose 1,6-bisphosphate + ADP (R03236, EC 2.7.1.11). Catalysed by 6-phosphofructokinase 1: Pfk (122244122).
- D-Tagatose 6-phosphate <=> D-Tagatose 1,6-bisphosphate. CTP + D-Tagatose 6-phosphate <=> CDP + D-Tagatose 1,6-bisphosphate (R03237, EC 2.7.1.11). Catalysed by 6-phosphofructokinase 1: Pfk.
- D-Tagatose 6-phosphate <=> D-Tagatose 1,6-bisphosphate. UTP + D-Tagatose 6-phosphate <=> UDP + D-Tagatose 1,6-bisphosphate (R03238, EC 2.7.1.11). Catalysed by 6-phosphofructokinase 1: Pfk.
- D-Tagatose 6-phosphate <=> D-Tagatose 1,6-bisphosphate. ITP + D-Tagatose 6-phosphate <=> IDP + D-Tagatose 1,6-bisphosphate (R03239, EC 2.7.1.11). Catalysed by 6-phosphofructokinase 1: Pfk.
- D-Galactose <=> Galactitol. D-Galactose + NADPH + H+ <=> Galactitol + NADP+ (R01095, EC 1.1.1.21). Catalysed by aldehyde reductase: 122262777.
- UDP-alpha-D-galactose => Lactose. UDP-alpha-D-galactose + D-Glucose <=> UDP + Lactose (R00503, EC 2.4.1.22). Catalysed by beta-1,4-galactosyltransferase 1: 122252242; beta-1,4-galactosyltransferase 2: 122242953.
- Lactose => alpha-D-Glucose + D-Galactose. Lactose + H2O <=> alpha-D-Glucose + D-Galactose (R01678, EC 3.2.1.23). Catalysed by beta-galactosidase: 122263184.
- Sucrose => D-Glucose + D-Fructose. Sucrose + H2O <=> D-Fructose + D-Glucose (R00801, EC 3.2.1.20). Catalysed by alpha-glucosidase: 122244059, 122249108, 122256020, 122265142; maltase-glucoamylase: 122263683.
- D-Glucose 1-phosphate <=> alpha-D-Glucose 6-phosphate (R00959, EC 5.4.2.2). Catalysed by phosphoglucomutase: Pgm1 (122262034); phosphoglucomutase / phosphopentomutase: 122253070.

The pathway described above: Galactose metabolism - Penaeus japonicus (kuruma prawn)
KEGG pathway pja00052
Class: Metabolism > Carbohydrate metabolism

Modules complete in this genome:
- Galactose degradation, Leloir pathway, galactose => alpha-D-glucose-1P (M00632)
- UDP-Gal biosynthesis, Gal => UDP-Gal (M00554)
